Organism: Zoysia japonica ssp. nagirizaki
Source: MapMan bin assignment (PLAZA 5.0)

Transcriptional co-activator (1):
Zjn_sc00021.1.g02270.1.sm.mkhc

Factor (3):
Zjn_sc00022.1.g05410.1.sm.mkhc, Zjn_sc00068.1.g00670.1.sm.mkhc, Zjn_sc00008.1.g02950.1.sm.mkhc

Complex (9):
Zjn_sc00103.1.g00320.1.sm.mk, Zjn_sc00013.1.g03090.1.sm.mk, Zjn_sc00039.1.g04270.1.sm.mk, Zjn_sc00034.1.g00190.1.sm.mk, Zjn_sc00096.1.g01480.1.sm.mk, Zjn_sc00020.1.g00380.1.sm.mkhc, Zjn_sc03561.1.g00010.1.am.mk, Zjn_sc00010.1.g01600.1.sm.mkhc, Zjn_sc00012.1.g00180.1.sm.mkhc

MapMan bin: Multi-process regulation > circadian clock system > evening element regulation
Identifier: 27.1.6
Parent bin: Multi-process regulation > circadian clock system
Child terms with annotated genes: Multi-process regulation > circadian clock system > evening element regulation > transcriptional co-activator (LNK) (1); Multi-process regulation > circadian clock system > evening element regulation > clock factor (REVEILLE) (3); Multi-process regulation > circadian clock system > evening element regulation > Evening Complex (EC) (9)
